Membrane Lipid Metabolism in Alkalibacillus haloalkaliphilus C5
Subsystem of EMBL GEMs Alkalibacillus haloalkaliphilus C5, a genome-scale metabolic model of Alkalibacillus haloalkaliphilus C5. It holds 37 reactions and 18 genes.
The model file names no subsystems; reactions are grouped by the subsystem or pathway that their identifiers have in BiGG, VMH, KEGG or MetaCyc, so a group may be only a fragment of its pathway.

1. Acyl-CoA dehydrogenase (butanoyl-CoA) (ACOAD1f), EC 1.3.99.3
   Butanoyl-CoA + FAD <=> Crotonoyl-CoA + FADH2  (cytosol)
   Genes: WP_017187527.1

2. 3-hydroxyacyl-CoA dehydratase (3-hydroxybutanoyl-CoA) (ECOAH1), EC 4.2.1.55
   (S)-3-Hydroxybutanoyl-CoA <=> Crotonoyl-CoA + H2O  (cytosol)
   Genes: WP_017185603.1 or WP_017185604.1 or WP_017187657.1

3. Acyl-CoA dehydrogenase (hexanoyl-CoA) (ACOAD2f), EC 1.3.99.3
   FAD + Hexanoyl-CoA (n-C6:0CoA) <=> FADH2 + Trans-Hex-2-enoyl-CoA  (cytosol)
   Genes: WP_017187527.1

4. 3-hydroxyacyl-CoA dehydratase (3-hydroxyhexanoyl-CoA) (ECOAH2), EC 4.2.1.74
   (S)-3-Hydroxyhexanoyl-CoA <=> H2O + Trans-Hex-2-enoyl-CoA  (cytosol)
   Genes: WP_017185603.1 or WP_017185604.1 or WP_017186974.1 or WP_017187657.1

5. Acyl-CoA dehydrogenase (octanoyl-CoA) (ACOAD3f), EC 1.3.99.3
   FAD + Octanoyl-CoA (n-C8:0CoA) <=> FADH2 + Trans-Oct-2-enoyl-CoA  (cytosol)
   Genes: WP_017187527.1

6. 3-hydroxyacyl-CoA dehydratase (3-hydroxyoctanoyl-CoA) (ECOAH3), EC 4.2.1.74
   (S)-3-Hydroxyoctanoyl-CoA <=> H2O + Trans-Oct-2-enoyl-CoA  (cytosol)
   Genes: WP_017185603.1 or WP_017185604.1 or WP_017186974.1 or WP_017187657.1

7. Acyl-CoA dehydrogenase (dodecanoyl-CoA) (ACOAD5f), EC 1.3.99.3
   Dodecanoyl-CoA (n-C12:0CoA) + FAD => Trans-Dodec-2-enoyl-CoA + FADH2  (cytosol)
   Genes: WP_017187527.1

8. 3-hydroxyacyl-CoA dehydratase (3-hydroxydodecanoyl-CoA) (ECOAH5), EC 4.2.1.74
   (S)-3-Hydroxydodecanoyl-CoA <=> Trans-Dodec-2-enoyl-CoA + H2O  (cytosol)
   Genes: WP_017185603.1 or WP_017185604.1 or WP_017187657.1

9. Acyl-CoA dehydrogenase (tetradecanoyl-CoA) (ACOAD6f), EC 1.3.99.3
   FAD + Tetradecanoyl-CoA (n-C14:0CoA) <=> FADH2 + Trans-Tetradec-2-enoyl-CoA  (cytosol)
   Genes: WP_017187527.1

10. 3-cis-2-trans-enoyl-CoA isomerase (CTECOAI6), EC 5.3.3.8
   Tetradecenoyl-CoA (n-C14:1CoA) <=> Trans-Tetradec-2-enoyl-CoA  (cytosol)
   Genes: WP_017185604.1 or WP_017187657.1 or WP_029424979.1

11. 3-hydroxyacyl-CoA dehydratase (3-hydroxytetradecanoyl-CoA) (ECOAH6), EC 4.2.1.74
   (S)-3-Hydroxytetradecanoyl-CoA <=> H2O + Trans-Tetradec-2-enoyl-CoA  (cytosol)
   Genes: WP_017185603.1 or WP_017185604.1 or WP_017186974.1 or WP_017187657.1

12. Acyl-CoA dehydrogenase (octadecanoyl-CoA) (ACOAD8f)
   FAD + Stearoyl-CoA (n-C18:0CoA) <=> FADH2 + Trans-Octadec-2-enoyl-CoA  (cytosol)
   Genes: WP_017187527.1

13. 3-cis-2-trans-enoyl-CoA isomerase (CTECOAI8), EC 5.3.3.8
   Octadecenoyl-CoA (n-C18:1CoA) <=> Trans-Octadec-2-enoyl-CoA  (cytosol)
   Genes: WP_017185604.1 or WP_017187657.1 or WP_029424979.1

14. 3-hydroxyacyl-CoA dehydratase (3-hydroxyoctadecanoyl-CoA) (ECOAH8), EC 4.2.1.134
   (S)-3-Hydroxyoctadecanoyl-CoA <=> H2O + Trans-Octadec-2-enoyl-CoA  (cytosol)
   Genes: WP_017185604.1 or WP_017187657.1

15. 3-cis-2-trans-enoyl-CoA isomerase (CTECOAI7), EC 5.3.3.8
   Hexadecenoyl-CoA (n-C16:1CoA) <=> Trans-Hexadec-2-enoyl-CoA  (cytosol)
   Genes: WP_017185604.1 or WP_017187657.1 or WP_029424979.1

16. Acyl-CoA dehydrogenase (hexadecanoyl-CoA) (ACOAD7f), EC 1.3.99.3
   FAD + Palmitoyl-CoA (n-C16:0CoA) <=> FADH2 + Trans-Hexadec-2-enoyl-CoA  (cytosol)
   Genes: WP_017187527.1

17. 3-hydroxyacyl-CoA dehydratase (3-hydroxyhexadecanoyl-CoA) (ECOAH7), EC 4.2.1.74
   (S)-3-Hydroxyhexadecanoyl-CoA <=> H2O + Trans-Hexadec-2-enoyl-CoA  (cytosol)
   Genes: WP_017185603.1 or WP_017185604.1 or WP_017186974.1 or WP_017187657.1

18. 3-hydroxyacyl-CoA dehydratase (3-hydroxydecanoyl-CoA) (ECOAH4), EC 4.2.1.74
   (S)-3-Hydroxydecanoyl-CoA <=> Trans-Dec-2-enoyl-CoA + H2O  (cytosol)
   Genes: WP_017185603.1 or WP_017185604.1 or WP_017186974.1 or WP_017187657.1

19. Acyl-CoA dehydrogenase (decanoyl-CoA) (ACOAD4f), EC 1.3.99.3
   Decanoyl-CoA (n-C10:0CoA) + FAD <=> Trans-Dec-2-enoyl-CoA + FADH2  (cytosol)
   Genes: WP_017187527.1

20. 3-hydroxyacyl-CoA dehydrogenase (acetoacetyl-CoA) (HACD1i), EC 1.1.1.35
   (S)-3-Hydroxybutanoyl-CoA + NAD+ => Acetoacetyl-CoA + H+ + NADH  (cytosol)
   Genes: WP_029424979.1

21. Acetyl-CoA C-acetyltransferase (ACACT1r), EC 2.3.1.9
   2 Acetyl-CoA <=> Acetoacetyl-CoA + CoA  (cytosol)
   Genes: WP_017185012.1 or WP_017185607.1 or WP_017186171.1 or WP_029425087.1

22. 3-hydroxyacyl-CoA dehydrogenase (3-oxohexanoyl-CoA) (HACD2i), EC 1.1.1.35
   (S)-3-Hydroxyhexanoyl-CoA + NAD+ => 3-Oxohexanoyl-CoA + H+ + NADH  (cytosol)
   Genes: WP_029424979.1

23. Acetyl-CoA C-acyltransferase (butanoyl-CoA) (r) (ACACT2r), EC 2.3.1.9
   Acetyl-CoA + Butanoyl-CoA <=> 3-Oxohexanoyl-CoA + CoA  (cytosol)
   Genes: WP_017185012.1 or WP_017185160.1

24. 3-hydroxyacyl-CoA dehydrogenase (3-oxooctanoyl-CoA) (HACD3i), EC 1.1.1.35
   (S)-3-Hydroxyoctanoyl-CoA + NAD+ => 3-Oxooctanoyl-CoA + H+ + NADH  (cytosol)
   Genes: WP_029424979.1

25. Acetyl-CoA C-acyltransferase (hexanoyl-CoA) (r) (ACACT3r), EC 2.3.1.9
   Acetyl-CoA + Hexanoyl-CoA (n-C6:0CoA) <=> 3-Oxooctanoyl-CoA + CoA  (cytosol)
   Genes: WP_017185012.1 or WP_017185160.1

26. 3-hydroxyacyl-CoA dehydrogenase (3-oxodecanoyl-CoA) (HACD4i), EC 1.1.1.35
   (S)-3-Hydroxydecanoyl-CoA + NAD+ => 3-Oxodecanoyl-CoA + H+ + NADH  (cytosol)
   Genes: WP_029424979.1

27. Acetyl-CoA C-acyltransferase (octanoyl-CoA) (r) (ACACT4r), EC 2.3.1.9
   Acetyl-CoA + Octanoyl-CoA (n-C8:0CoA) <=> 3-Oxodecanoyl-CoA + CoA  (cytosol)
   Genes: WP_017185012.1 or WP_017185160.1

28. 3-hydroxyacyl-CoA dehydrogenase (3-oxododecanoyl-CoA) (HACD5i), EC 1.1.1.35
   (S)-3-Hydroxydodecanoyl-CoA + NAD+ => 3-Oxododecanoyl-CoA + H+ + NADH  (cytosol)
   Genes: WP_029424979.1

29. Acetyl-CoA C-acyltransferase (decanoyl-CoA) (r) (ACACT5r), EC 2.3.1.9
   3-Oxododecanoyl-CoA + CoA => Acetyl-CoA + Decanoyl-CoA (n-C10:0CoA)  (cytosol)
   Genes: WP_017185012.1

30. Acetyl-CoA C-acyltransferase (dodecanoyl-CoA) (r) (ACACT6r), EC 2.3.1.9
   Acetyl-CoA + Dodecanoyl-CoA (n-C12:0CoA) <=> 3-Oxotetradecanoyl-CoA + CoA  (cytosol)
   Genes: WP_017185012.1

31. Acetyl-CoA C-acyltransferase (tetradecanoyl-CoA) (r) (ACACT7r), EC 2.3.1.9
   Acetyl-CoA + Tetradecanoyl-CoA (n-C14:0CoA) <=> 3-Oxohexadecanoyl-CoA + CoA  (cytosol)
   Genes: WP_017185012.1 or WP_017185160.1

32. Acetyl-CoA acyltransferase (hexadecanoyl-CoA), (r) (ACACT8r)
   3-Oxooctadecanoyl-CoA + CoA <=> Acetyl-CoA + Palmitoyl-CoA (n-C16:0CoA)  (cytosol)
   Genes: WP_017185012.1

33. Acetyl-CoA carboxylase (ACCOAC), EC 6.4.1.2
   Acetyl-CoA + ATP + Bicarbonate => ADP + H+ + Malonyl-CoA + Phosphate  (cytosol)
   Genes: (WP_017186794.1 and WP_017186976.1) or (WP_017186005.1 and WP_017186297.1 and WP_017186570.1 and WP_017186571.1 and WP_017187558.1)

34. Malonyl-CoA-ACP transacylase (MCOATA), EC 2.3.1.86
   Acyl carrier protein + Malonyl-CoA <=> CoA + Malonyl-[acyl-carrier protein]  (cytosol)

35. 3-hydroxyacyl-CoA dehydrogenase (3-oxotetradecanoyl-CoA) (HACD6i), EC 1.1.1.35
   (S)-3-Hydroxytetradecanoyl-CoA + NAD+ => 3-Oxotetradecanoyl-CoA + H+ + NADH  (cytosol)
   Genes: WP_029424979.1

36. 3-hydroxyacyl-CoA dehydrogenase (3-oxohexadecanoyl-CoA) (HACD7i), EC 1.1.1.35
   (S)-3-Hydroxyhexadecanoyl-CoA + NAD+ => 3-Oxohexadecanoyl-CoA + H+ + NADH  (cytosol)
   Genes: WP_029424979.1

37. 3-hydroxyacyl-CoA dehydrogenase (3-oxooctadecanoyl-CoA) (HACD8i), EC 1.1.1.35
   (S)-3-Hydroxyoctadecanoyl-CoA + NAD+ => 3-Oxooctadecanoyl-CoA + H+ + NADH  (cytosol)
   Genes: WP_029424979.1

Genes: WP_017185012.1, WP_017185607.1, WP_017186171.1, WP_029425087.1, WP_017185160.1, WP_017186794.1, WP_017186976.1, WP_017186005.1, WP_017186297.1, WP_017186570.1, WP_017186571.1, WP_017187558.1, WP_017187527.1, WP_017185604.1, WP_017187657.1, WP_029424979.1, WP_017185603.1, WP_017186974.1